Pathway: RNA degradation - Jeongeupia sp. HS-3
KEGG pathway jes03018
Organism: Jeongeupia sp. HS-3 (Prokaryotes > Bacteria > Betaproteobacteria > Jeongeupia)
Genes are placed on KEGG's reference pathway by orthology. The organism may not use every step.
Class: Genetic Information Processing > Folding, sorting and degradation

Genes:
* rppH (JHS3_21780): RNA pyrophosphohydrolase [K08311; EC 3.6.1.-]
* rne (JHS3_03210): ribonuclease E [K08300; EC 3.1.26.12]
* eno (JHS3_09660): enolase [K01689; EC 4.2.1.11]
* pnp (JHS3_08660): polyribonucleotide nucleotidyltransferase [K00962; EC 2.7.7.8]
* JHS3_01150: RNA helicase [K11927; EC 5.6.2.7]
* JHS3_12880: hypothetical protein [K11927; EC 5.6.2.7]
* rhlE (JHS3_25200): RNA helicase [K11927; EC 5.6.2.7]
* rnr (JHS3_07120): ribonuclease R [K12573; EC 3.1.13.1]
* recQ (JHS3_01060): ATP-dependent DNA helicase RecQ [K03654; EC 5.6.2.4]
* rho (JHS3_14790): transcription termination factor Rho [K03628]
* dnaK (JHS3_19580): chaperone protein DnaK [K04043]
* groL (JHS3_20920): 60 kDa chaperonin [K04077; EC 5.6.1.7]
* hfq (JHS3_13860): RNA-binding protein Hfq [K03666]
* ppk (JHS3_24860): polyphosphate kinase [K00937; EC 2.7.4.1]
* pcnB (JHS3_20840): poly(A) polymerase I [K00970; EC 2.7.7.19]
